Organism: Bacillus yapensis. Proteins placed by automatic annotation (unreviewed entries).

Member: gamma-glutamyltransferase (EC 2.3.2.2); glutathione gamma-glutamate hydrolase (EC 3.4.19.13). Genes: ggt (EKG37_10045, A0A431W8K8)
  an N-terminal (5-L-glutamyl)-[peptide] + an alpha-amino acid = 5-L-glutamyl amino acid + an N-terminal L-alpha-aminoacyl-[peptide] [RHEA:23904]
  glutathione + H2O = L-cysteinylglycine + L-glutamate [RHEA:28807]
  an S-substituted glutathione + H2O = an S-substituted L-cysteinylglycine + L-glutamate [RHEA:59468]

Pathway: glutathione metabolism (sulfur metabolism) in Bacillus yapensis.
